A KEGG organism pathway
Organism: Haloterrigena salifodinae (Prokaryotes > Archaea > Methanobacteriota > Haloterrigena)
Genes are placed on KEGG's reference pathway by orthology. The organism may not use every step.

Reactions
Acetoacetyl-[acp] <=> (3R)-3-Hydroxybutanoyl-[acyl-carrier protein]. (3R)-3-Hydroxybutanoyl-[acyl-carrier protein] + NADP+ <=> Acetoacetyl-[acp] + NADPH + H+ (R04533, EC 1.1.1.100). Catalysed by 3-oxoacyl-[acyl-carrier protein] reductase: JMJ58_01065, JMJ58_12155, JMJ58_13025, fabG (JMJ58_15140), JMJ58_16575.
3-Oxohexanoyl-[acp] <=> (3R)-3-Hydroxyhexanoyl-[acyl-carrier protein]. (3R)-3-Hydroxyhexanoyl-[acyl-carrier protein] + NADP+ <=> 3-Oxohexanoyl-[acp] + NADPH + H+ (R04953, EC 1.1.1.100). Catalysed by 3-oxoacyl-[acyl-carrier protein] reductase: JMJ58_01065, JMJ58_12155, JMJ58_13025, fabG, JMJ58_16575.
3-Oxooctanoyl-[acp] <=> (3R)-3-Hydroxyoctanoyl-[acyl-carrier protein]. (3R)-3-Hydroxyoctanoyl-[acyl-carrier protein] + NADP+ <=> 3-Oxooctanoyl-[acp] + NADPH + H+ (R04536, EC 1.1.1.100). Catalysed by 3-oxoacyl-[acyl-carrier protein] reductase: JMJ58_01065, JMJ58_12155, JMJ58_13025, fabG, JMJ58_16575.
3-Oxodecanoyl-[acp] <=> (3R)-3-Hydroxydecanoyl-[acyl-carrier protein]. (3R)-3-Hydroxydecanoyl-[acyl-carrier protein] + NADP+ <=> 3-Oxodecanoyl-[acp] + NADPH (R04534, EC 1.1.1.100). Catalysed by 3-oxoacyl-[acyl-carrier protein] reductase: JMJ58_01065, JMJ58_12155, JMJ58_13025, fabG, JMJ58_16575.
3-Oxododecanoyl-[acp] <=> (3R)-3-Hydroxydodecanoyl-[acyl-carrier protein]. (3R)-3-Hydroxydodecanoyl-[acyl-carrier protein] + NADP+ <=> 3-Oxododecanoyl-[acp] + NADPH + H+ (R04964, EC 1.1.1.100). Catalysed by 3-oxoacyl-[acyl-carrier protein] reductase: JMJ58_01065, JMJ58_12155, JMJ58_13025, fabG, JMJ58_16575.
3-Oxotetradecanoyl-[acp] <=> (3R)-3-Hydroxytetradecanoyl-[acyl-carrier protein]. (3R)-3-Hydroxytetradecanoyl-[acyl-carrier protein] + NADP+ <=> 3-Oxotetradecanoyl-[acp] + NADPH + H+ (R04566, EC 1.1.1.100). Catalysed by 3-oxoacyl-[acyl-carrier protein] reductase: JMJ58_01065, JMJ58_12155, JMJ58_13025, fabG, JMJ58_16575.
3-Oxohexadecanoyl-[acp] <=> (3R)-3-Hydroxypalmitoyl-[acyl-carrier protein]. (3R)-3-Hydroxypalmitoyl-[acyl-carrier protein] + NADP+ <=> 3-Oxohexadecanoyl-[acp] + NADPH + H+ (R04543, EC 1.1.1.100). Catalysed by 3-oxoacyl-[acyl-carrier protein] reductase: JMJ58_01065, JMJ58_12155, JMJ58_13025, fabG, JMJ58_16575.
Acetyl-CoA <=> Malonyl-CoA. ATP + Acetyl-CoA + HCO3- <=> ADP + Orthophosphate + Malonyl-CoA (R00742, EC 6.4.1.2). Catalysed by acetyl-CoA/propionyl-CoA/long-chain acyl-CoA carboxylase, biotin carboxylase, biotin carboxyl carrier protein: JMJ58_20820.
Hexadecanoic acid => Palmitoyl-CoA. ATP + Hexadecanoic acid + CoA <=> AMP + Palmitoyl-CoA + Diphosphate (R01280, EC 6.2.1.3). Catalysed by long-chain-fatty-acid---CoA ligase: JMJ58_00580, JMJ58_04110, JMJ58_07300, JMJ58_16045, JMJ58_18430.
3-Oxoacyl-[acyl-carrier protein] <=> (3R)-3-Hydroxyacyl-[acyl-carrier protein]. (3R)-3-Hydroxyacyl-[acyl-carrier protein] + NADP+ <=> 3-Oxoacyl-[acyl-carrier protein] + NADPH + H+ (R02767, EC 1.1.1.100). Catalysed by 3-oxoacyl-[acyl-carrier protein] reductase: JMJ58_01065, JMJ58_12155, JMJ58_13025, fabG, JMJ58_16575.
3-Oxostearoyl-[acp] <=> (3R)-3-Hydroxyoctadecanoyl-[acyl-carrier protein]. 3-Oxostearoyl-[acp] + NADPH + H+ <=> (3R)-3-Hydroxyoctadecanoyl-[acyl-carrier protein] + NADP+ (R07763, EC 1.1.1.100). Catalysed by 3-oxoacyl-[acyl-carrier protein] reductase: JMJ58_01065, JMJ58_12155, JMJ58_13025, fabG, JMJ58_16575.
Long-chain fatty acid => Long-chain acyl-CoA. ATP + Long-chain fatty acid + CoA <=> AMP + Diphosphate + Long-chain acyl-CoA (R00390, EC 6.2.1.3). Catalysed by long-chain-fatty-acid---CoA ligase: JMJ58_00580, JMJ58_04110, JMJ58_07300, JMJ58_16045, JMJ58_18430.

This pathway is Fatty acid biosynthesis - Haloterrigena salifodinae.
KEGG pathway hsal00061
Class: Metabolism > Lipid metabolism

Modules complete in this genome
beta-Oxidation, acyl-CoA synthesis (M00086)
